Organism: Mus musculus
Source: Rat Genome Database disease ontology annotations
Evidence codes: ISO sequence orthology

Genes annotated directly (1):
- Naglu (alpha-N-acetylglucosaminidase (Sanfilippo disease IIIB)): ISO from OMIM; ISO from ClinVar PMID:10094189

Disease: Charcot-Marie-Tooth disease axonal type 2V
A Charcot-Marie-Tooth disease type 2 that has material basis in heterozygous mutation in the NAGLU gene on chromosome 17q21.
Identifier: DOID:0110178
Synonyms: autosomal dominant Charcot-Marie-Tooth disease type 2V; CHARCOT-MARIE-TOOTH DISEASE, AXONAL, AUTOSOMAL DOMINANT, TYPE 2V; Charcot-Marie-Tooth disease type 2V; Charcot-Marie-Tooth neuropathy, type 2V; CMT2V
Parent terms: is a Charcot-Marie-Tooth disease type 2; is a autosomal dominant disease
